Tetrahydrofolate biosynthesis in Lacrimispora xylanisolvens

Class: Cofactor biosynthesis. Proteins placed by automatic annotation (unreviewed entries).

Sub-pathway: 2-amino-4-hydroxy-6-hydroxymethyl-7,8-dihydropteridine diphosphate from 7,8-dihydroneopterin triphosphate
Step 4 of 4: 2-amino-4-hydroxy-6-hydroxymethyldihydropteridine diphosphokinase (EC 2.7.6.3); dihydroneopterin aldolase (EC 4.1.2.25). Genes: BXY41_11232 (A0A2S6HNC3)
  6-hydroxymethyl-7,8-dihydropterin + ATP = (7,8-dihydropterin-6-yl)methyl diphosphate + AMP + H(+) [RHEA:11412]
  7,8-dihydroneopterin = 6-hydroxymethyl-7,8-dihydropterin + glycolaldehyde [RHEA:10540]

Sub-pathway: 7,8-dihydrofolate from 2-amino-4-hydroxy-6-hydroxymethyl-7,8-dihydropteridine diphosphate and 4-aminobenzoate
Step 1 of 2: dihydropteroate synthase (EC 2.5.1.15). Genes: BXY41_11233 (A0A2S6HN14)
  (7,8-dihydropterin-6-yl)methyl diphosphate + 4-aminobenzoate = 7,8-dihydropteroate + diphosphate [RHEA:19949]

Sub-pathway: 5,6,7,8-tetrahydrofolate from 7,8-dihydrofolate
Step 1 of 1: dihydrofolate reductase (EC 1.5.1.3). Genes: BXY41_104132 (A0A2S6HU24)
  (6S)-5,6,7,8-tetrahydrofolate + NADP(+) = 7,8-dihydrofolate + NADPH + H(+) [RHEA:15009]

Not placed at a step:
Other members. Genes: BXY41_11236 (A0A2S6HN18)
